Oxidative phosphorylation in Roseiconus nitratireducens

Class: Energy metabolism. Proteins placed by automatic annotation (unreviewed entries).

Member: cytochrome-c oxidase (EC 7.1.1.9). Genes: ctaD (FYK55_16490, A0A5M6D2T9), ctaD (FYK55_13880, A0A5M6D804)
  4 Fe(II)-[cytochrome c] + O2 + 8 H(+)(in) = 4 Fe(III)-[cytochrome c] + 2 H2O + 4 H(+)(out) [RHEA:11436]
